# SNARE interactions in vesicular transport - Embiotoca jacksoni (black perch)
KEGG pathway eja04130
Organism: Embiotoca jacksoni (black perch) (Eukaryotes > Animals > Fishes > other Teleostei)
Derived from the reference map by orthology, which does not show that the pathway is active here.
Class: Genetic Information Processing > Folding, sorting and degradation

Interactions and regulation (reference wiring, genes placed by orthology)
* Key: -> activation, -| inhibition, => induced expression, =| repressed expression, --- binding, -+- dissociation, ..> indirect effect, -/- lost interaction, ... state change.
* vamp1b group (vamp1b, vamp2, vamp1a, vamp3, 138209904 [VAMP2]) -> the complex of 138200189 [SNAP23] + stx1a/stx4
* vamp4 -> the complex of 138200189 [SNAP23] + stx1a/stx4
* vamp4 -> the complex of stx16 + stx6 + vti1a/vti1b
* ykt6 -> the complex of vti1a/vti1b + stx7l
* bet1l/bet1 -> the complex of sec22ba/sec22bb + gosr2 + stx5a
* sec22ba/sec22bb -> the complex of bnip1b/bnip1a + use1 + stx18

Genes
* stx1a (138197396): syntaxin 1A [K04560]
* stx19 (138200741): syntaxin 11 [K08487]
* stx11b.1 (138203697): syntaxin 11 [K08487]
* 138203698: syntaxin 11 [K08487]
* 138204997: syntaxin 11 [K08487]
* stx11a (138204998): syntaxin 11 [K08487]
* stx7l (138203529): syntaxin 7 [K08488]
* stx16 (138202402): syntaxin 16 [K08489]
* stx5a (138211404): syntaxin 5 [K08490]
* stx17 (138194270): syntaxin 17 [K08491]
* stx18 (138203410): syntaxin 18 [K08492]
* vti1a (138201904): vesicle transport through interaction with t-SNAREs 1 [K08493]
* vti1b (138205042): vesicle transport through interaction with t-SNAREs 1 [K08493]
* 138196269: Golgi SNAP receptor complex member 1 [K08495]
* gosr1 (138197271): Golgi SNAP receptor complex member 1 [K08495]
* gosr2 (138197796): Golgi SNAP receptor complex member 2 [K08496]
* bnip1b (138196255): protein transport protein SEC20 [K08497]
* bnip1a (138211588): protein transport protein SEC20 [K08497]
* stx6 (138194837): syntaxin 6 [K08498]
* bet1l (138206502): blocked early in transport 1 [K08504]
* bet1 (138214737): blocked early in transport 1 [K08504]
* use1 (138198837): unconventional SNARE in the endoplasmic reticulum protein 1 [K08507]
* 138200189: synaptosomal-associated protein 23 [K08508]
* snap29 (138192001): synaptosomal-associated protein 29 [K08509]
* vamp1b (138194070): vesicle-associated membrane protein 1 [K08510]
* 138208343: vesicle-associated membrane protein 8-like [K08512]
* vamp4 (138198862): vesicle-associated membrane protein 4 [K08513]
* vamp5 (138208390): vesicle-associated membrane protein 5 [K08514]
* vamp7 (138211349): vesicle-associated membrane protein 7 [K08515]
* ykt6 (138191489): synaptobrevin homolog YKT6 [K08516]
* sec22ba (138192220): vesicle transport protein SEC22 [K08517]
* sec22bb (138198693): vesicle transport protein SEC22 [K08517]
* stx4 (138204674): syntaxin 4 [K13502]
* vamp2 (138196621): vesicle-associated membrane protein 2 [K13504]
* 138209904: vesicle-associated membrane protein 2 [K13504]
* vamp1a (138210001): vesicle-associated membrane protein 2 [K13504]
* vamp3 (138202854): vesicle-associated membrane protein 3 [K13505]
